Vitamins and Cofactor Biosynthesis in Thioclava dalianensis DLFJ1 1
Subsystem of EMBL GEMs Thioclava dalianensis DLFJ1 1, a genome-scale metabolic model of Thioclava dalianensis DLFJ1 1. It holds 3 reactions and 3 genes.
The model file names no subsystems; reactions are grouped by the subsystem or pathway that their identifiers have in BiGG, VMH, KEGG or MetaCyc, so a group may be only a fragment of its pathway.

1. Acyl Carrier Protein Synthase (ACPS), EC 3.6.1.-
   CoA + H2O -> 2 H+ + Pantetheine 4'-phosphate + Adenosine 3',5'-bisphosphate  (cytosol)
   Genes: WP_038064389.1

2. Oxygen Independent coproporphyrinogen-III oxidase (CPPPGOAN2)
   2 S-Adenosyl-L-methionine + Coproporphyrinogen III + 2 NADPH + 2 Ferredoxin (oxidized form 4:2) -> 2 CO2 + 2 5'-Deoxyadenosine + 2 H+ + 2 L-Methionine + 2 NADP+ + Protoporphyrinogen IX + 2 Ferredoxin (reduced form 4:2)  (cytosol)
   Genes: WP_038067840.1

3. Phosphopantothenate-cysteine ligase (PPNCL), EC 6.3.2.5
   D-4'-Phosphopantothenate + CTP + L-Cysteine -> N-((R)-4-Phosphopantothenoyl)-L-cysteine + CDP + H+ + Phosphate  (cytosol)
   Genes: WP_038064578.1